Organism: Thauera terpenica 58Eu. Proteins placed by automatic annotation (unreviewed entries).

Sub-pathway: 2-hydroxy-3-oxobutyl phosphate from D-ribulose 5-phosphate
Step 1 of 1: 3,4-dihydroxy-2-butanone-4-phosphate synthase (EC 4.1.99.12). Genes: ribB (M622_10935, S9ZTF0)
  D-ribulose 5-phosphate = (2S)-2-hydroxy-3-oxobutyl phosphate + formate + H(+) [RHEA:18457]

Sub-pathway: 5-amino-6-(D-ribitylamino)uracil from GTP
Step 1 of 4: GTP cyclohydrolase II (EC 3.5.4.25). Genes: ribA (M622_06520, S9ZAF5)
  GTP + 4 H2O = 2,5-diamino-6-hydroxy-4-(5-phosphoribosylamino)-pyrimidine + formate + 2 phosphate + 3 H(+) [RHEA:23704]
Step 2 of 4: diaminohydroxyphosphoribosylaminopyrimidine deaminase (EC 3.5.4.26); 5-amino-6-(5-phosphoribosylamino)uracil reductase (EC 1.1.1.193). Genes: ribD (M622_08440, S9ZGL2)
  2,5-diamino-6-hydroxy-4-(5-phosphoribosylamino)-pyrimidine + H2O + H(+) = 5-amino-6-(5-phospho-D-ribosylamino)uracil + NH4(+) [RHEA:21868]
  5-amino-6-(5-phospho-D-ribitylamino)uracil + NADP(+) = 5-amino-6-(5-phospho-D-ribosylamino)uracil + NADPH + H(+) [RHEA:17845]

Sub-pathway: riboflavin from 2-hydroxy-3-oxobutyl phosphate and 5-amino-6-(D-ribitylamino)uracil
Step 1 of 2: 6,7-dimethyl-8-ribityllumazine synthase (EC 2.5.1.78). Genes: ribH (M622_10940, T0B1X4)
  (2S)-2-hydroxy-3-oxobutyl phosphate + 5-amino-6-(D-ribitylamino)uracil = 6,7-dimethyl-8-(1-D-ribityl)lumazine + phosphate + 2 H2O + H(+) [RHEA:26152]

Pathway: riboflavin biosynthesis (cofactor biosynthesis) in Thauera terpenica 58Eu.
